A KEGG organism pathway
Organism: Escherichia coli BL21(DE3) (Prokaryotes > Bacteria > Enterobacteria > Escherichia)
Genes are placed on KEGG's reference pathway by orthology. The organism may not use every step.

Reactions:
- L-Selenocysteine => L-Alanine + Hydrogen selenide. L-Selenocysteine + Reduced acceptor <=> Hydrogen selenide + L-Alanine + Acceptor (R03599, EC 4.4.1.16). Catalysed by cysteine desulfurase / selenocysteine lyase: sufS (ECD_01649).
- Hydrogen selenide => Selenophosphoric acid. ATP + Hydrogen selenide + H2O <=> AMP + Selenophosphoric acid + Orthophosphate (R03595, EC 2.7.9.3). Catalysed by selenide, water dikinase: selD (ECD_01733).
- L-Seryl-tRNA(Sec) + Selenophosphoric acid => L-Selenocysteinyl-tRNA(Sec). L-Seryl-tRNA(Sec) + Selenophosphoric acid <=> L-Selenocysteinyl-tRNA(Sec) + Orthophosphate (R08219, EC 2.9.1.1). Catalysed by L-seryl-tRNA(Ser) seleniumtransferase: selA (ECD_03446).
- Selenate => Adenylyl selenate. ATP + Selenate <=> Diphosphate + Adenylyl selenate (R04929, EC 2.7.7.4). Catalysed by sulfate adenylyltransferase subunit 1: cysN (ECD_02601); sulfate adenylyltransferase subunit 2: cysD (ECD_02602).
- L-Selenocysteine => L-Selenocystathionine. O-Phosphorylhomoserine + L-Selenocysteine <=> L-Selenocystathionine + Orthophosphate (R04944, EC 2.5.1.48). Catalysed by cystathionine gamma-synthase: metB (ECD_03825).
- L-Selenocystathionine => Selenohomocysteine. L-Selenocystathionine + H2O <=> Selenohomocysteine + Ammonia + Pyruvate (R04941, EC 4.4.1.13). Catalysed by cysteine-S-conjugate beta-lyase: metC (ECD_02881); cysteine-S-conjugate beta-lyase: malY (ECD_01591).
- Selenohomocysteine => L-Selenomethionine. Selenohomocysteine + 5-Methyltetrahydropteroyltri-L-glutamate <=> L-Selenomethionine + Tetrahydropteroyltri-L-glutamate (R09365, EC 2.1.1.13, 2.1.1.14). Catalysed by 5-methyltetrahydrofolate--homocysteine methyltransferase: metH (ECD_03891); 5-methyltetrahydropteroyltriglutamate--homocysteine methyltransferase: metE (ECD_03708).
- L-Selenomethionine => Selenomethionyl-tRNA(Met). ATP + L-Selenomethionine + tRNA(Met) <=> AMP + Diphosphate + Selenomethionyl-tRNA(Met) (R04773, EC 6.1.1.10). Catalysed by methionyl-tRNA synthetase: metG (ECD_02044).
- L-Selenocysteine => L-Selenocystathionine. O-Succinyl-L-homoserine + L-Selenocysteine <=> L-Selenocystathionine + Succinate (R04946, EC 2.5.1.48). Catalysed by cystathionine gamma-synthase: metB.
- Selenate => Selenite. Selenite + H2O + Ferricytochrome c <=> Selenate + Ferrocytochrome c (R07229, EC 1.97.1.9). Catalysed by Tat-targeted selenate reductase subunit YnfE: ynfE (ECD_01556); Tat-targeted selenate reductase subunit YnfF: ynfF (ECD_01557); putative selenate reductase: ygfK (ECD_02711); putative selenate reductase molybdopterin-binding subunit: xdhD (ECD_02714); putative selenate reductase FAD-binding subunit: ygfM (ECD_02713).
- Selenite => Hydrogen selenide. Hydrogen selenide + 3 NADP+ + 3 H2O <=> Selenite + 3 NADPH + 5 H+ (R03596, EC 1.8.1.9). Catalysed by thioredoxin reductase (NADPH): trxB (ECD_00892).
- Methylselenic acid => Methaneselenol. 2 NADPH + 2 H+ + Methylselenic acid <=> 2 NADP+ + 2 H2O + Methaneselenol (R09372, EC 1.8.1.9). Catalysed by thioredoxin reductase (NADPH): trxB.

Name of this pathway: Selenocompound metabolism - Escherichia coli BL21(DE3)
KEGG pathway ebl00450
Class: Metabolism > Metabolism of other amino acids
